# Nucleotide excision repair - Mycolicibacterium smegmatis MC2 155
KEGG pathway msb03420
Organism: Mycolicibacterium smegmatis MC2 155 (Prokaryotes > Bacteria > Actinomycetota > Mycolicibacterium)
The steps and any description are KEGG's general ones. This genome's genes are matched to them by orthology.
Class: Genetic Information Processing > Replication and repair

Nucleotide excision repair (NER) is a mechanism to recognize and repair bulky DNA damage caused by compounds, environmental carcinogens, and exposure to UV-light. In humans hereditary defects in the NER pathway are linked to at least three diseases: xeroderma pigmentosum (XP), Cockayne syndrome (CS), and trichothiodystrophy (TTD). The repair of damaged DNA involves at least 30 polypeptides within two different sub-pathways of NER known as transcription-coupled repair (TCR-NER) and global genome repair (GGR-NER). TCR refers to the expedited repair of lesions located in the actively transcribed strand of genes by RNA polymerase II (RNAP II). In GGR-NER the first step of damage recognition involves XPC-hHR23B complex together with XPE complex (in prokaryotes, uvrAB complex). The following steps of GGR-NER and TCR-NER are similar.

Genes:
LJ00_26800: transcription-repair coupling factor [K03723; EC 5.6.2.4]
LJ00_18920: excinuclease ABC subunit A [K03701]
LJ00_33630: ABC transporter [K03701]
LJ00_18955: excinuclease ABC subunit B [K03702]
LJ00_15315: excinuclease ABC subunit C [K03703]
LJ00_09690: ATP-dependent DNA helicase [K03657; EC 5.6.2.4]
LJ00_09745: ATP-dependent DNA helicase [K03657; EC 5.6.2.4]
LJ00_27360: ATP-dependent DNA helicase PcrA [K03657; EC 5.6.2.4]
LJ00_19070: DNA polymerase I [K02335; EC 2.7.7.7]
LJ00_11745: NAD-dependent DNA ligase LigA [K01972; EC 6.5.1.2]
LJ00_28210: helicase [K10843; EC 5.6.2.4]
